HSFA7/ HSFA6B-regulatory network-induced by drought and ABA.

Organism: Cynara cardunculus var. scolymus
Source: Plant Reactome R-CCD-9623703

Inferred computationally, by protein orthology, from the curated rice pathway; names of forms and residue numbers follow that pathway's proteins.

Part of: Response to Drought
Child pathways:
- Abscisic acid (ABA) mediated signaling

Genes (sub-pathways included) (16): Ccrd_001340, Ccrd_002494, Ccrd_003282, Ccrd_005025, Ccrd_005401, Ccrd_008591, Ccrd_009647, Ccrd_010833, Ccrd_011750, Ccrd_014666, Ccrd_015787, Ccrd_019057, Ccrd_019761, Ccrd_020196, Ccrd_023847, Ccrd_026431